Protein modification > phosphorylation > protein tyrosine phosphatase (PTP) superfamily > PTP phosphatase (SSU72)
Prasinoderma coloniale, MapMan bin assignment (PLAZA 5.0)

Identifier: 18.4.24.3
Parent bin: Protein modification > phosphorylation > protein tyrosine phosphatase (PTP) superfamily

Genes assigned to this bin (1):
- PRCOL_00006990
